L-histidine biosynthesis in Sordaria macrospora k-hell

Class: Amino-acid biosynthesis. Proteins placed by automatic annotation (unreviewed entries).

Sub-pathway: L-histidine from 5-phospho-alpha-D-ribose 1-diphosphate
Step 1 of 9: ATP phosphoribosyltransferase (EC 2.4.2.17). Genes: SMAC_02770 (F7VXF0)
  1-(5-phospho-beta-D-ribosyl)-ATP + diphosphate = 5-phospho-alpha-D-ribose 1-diphosphate + ATP [RHEA:18473]
Step 3 of 9: phosphoribosyl-AMP cyclohydrolase (EC 3.5.4.19); phosphoribosyl-ATP diphosphatase (EC 3.6.1.31); histidinol dehydrogenase (EC 1.1.1.23). Genes: SMAC_02870 (F7VXP9)
  1-(5-phospho-beta-D-ribosyl)-5'-AMP + H2O = 1-(5-phospho-beta-D-ribosyl)-5-[(5-phospho-beta-D-ribosylamino)methylideneamino]imidazole-4-carboxamide [RHEA:20049]
  1-(5-phospho-beta-D-ribosyl)-ATP + H2O = 1-(5-phospho-beta-D-ribosyl)-5'-AMP + diphosphate + H(+) [RHEA:22828]
  L-histidinol + 2 NAD(+) + H2O = L-histidine + 2 NADH + 3 H(+) [RHEA:20641]
Step 4 of 9: 1-(5-phosphoribosyl)-5-[(5-phosphoribosylamino)methylideneamino]imidazole-4-carboxamide isomerase (EC 5.3.1.16). Genes: SMAC_02273 (F7W350)
  1-(5-phospho-beta-D-ribosyl)-5-[(5-phospho-beta-D-ribosylamino)methylideneamino]imidazole-4-carboxamide = 5-[(5-phospho-1-deoxy-D-ribulos-1-ylimino)methylamino]-1-(5-phospho-beta-D-ribosyl)imidazole-4-carboxamide [RHEA:15469]
Step 5 of 9: imidazole glycerol-phosphate synthase (EC 4.3.2.10); glutaminase (EC 3.5.1.2). Genes: SMAC_06935 (F7W7E7)
  5-[(5-phospho-1-deoxy-D-ribulos-1-ylimino)methylamino]-1-(5-phospho-beta-D-ribosyl)imidazole-4-carboxamide + L-glutamine = D-erythro-1-(imidazol-4-yl)glycerol 3-phosphate + 5-amino-1-(5-phospho-beta-D-ribosyl)imidazole-4-carboxamide + L-glutamate + H(+) [RHEA:24793]
  L-glutamine + H2O = L-glutamate + NH4(+) [RHEA:15889]
Step 6 of 9: imidazoleglycerol-phosphate dehydratase (EC 4.2.1.19). Genes: SMAC_03994 (F7W0J1)
  D-erythro-1-(imidazol-4-yl)glycerol 3-phosphate = 3-(imidazol-4-yl)-2-oxopropyl phosphate + H2O [RHEA:11040]
Step 8 of 9: histidinol-phosphatase (EC 3.1.3.15). Genes: SMAC_00763 (F7VN05)
  L-histidinol phosphate + H2O = L-histidinol + phosphate [RHEA:14465]
